EMBL GEMs Sulfitobacter brevis DSM 11443: 4 hydroxyphenylacetate catabolism
Organism: Sulfitobacter brevis DSM 11443
8 reactions and 6 genes.
The model file names no subsystems; reactions are grouped by the subsystem or pathway that their identifiers have in BiGG, VMH, KEGG or MetaCyc, so a group may be only a fragment of its pathway.

1. 4 hydroxyphenylacetate 3 monooxygenase FADH2, EC 1.14.14.9
   Flavin adenine dinucleotide reduced + O2 + 4-Hydroxyphenylacetate -> Flavin adenine dinucleotide oxidized + H2O + 3-4-Dihydroxyphenylacetate  (cytosol)
   Genes: WP_093924126.1

2. 3 4 dihydroxyphenylacetate 2 3 dioxygenase, EC 1.13.11.15
   O2 + 3-4-Dihydroxyphenylacetate -> H+ + 2-Hydroxy-5-carboxymethylmuconate-Semialdehyde  (cytosol)

3. 4 carboxy 2 hydroxymuconate 6 semialdehyde dehydrogenase, EC 1.2.1.60
   H2O + Nicotinamide adenine dinucleotide + 2-Hydroxy-5-carboxymethylmuconate-Semialdehyde -> 2 H+ + Nicotinamide adenine dinucleotide - reduced + 5-Carboxymethyl-2-hydroxymuconate  (cytosol)

4. 5 carboxymethyl 2 hydroxymuconate delta isomerase, EC 5.3.3.10
   5-Carboxymethyl-2-hydroxymuconate -> 5-Carboxy-2-oxohept-3-enedioate  (cytosol)

5. 5 carboxy 2 oxohept 3 enedioate decarboxylation
   H+ + 5-Carboxy-2-oxohept-3-enedioate -> CO2 + 2-Hydroxyhepta-2-4-dienedioate  (cytosol)
   Genes: WP_093924674.1

6. 2hh24dd hydratase
   H2O + 2-Hydroxyhepta-2-4-dienedioate -> 4-Hydroxy-2-ketopimelate  (cytosol)
   Genes: WP_093925191.1

7. 4h2kpi Lyase, EC 4.1.2.52
   4-Hydroxy-2-ketopimelate -> Pyruvate + Succinic semialdehyde  (cytosol)
   Genes: WP_093922750.1

8. 4 hydroxyphenylacetate 3 monooxygenase nadh, EC 1.14.14.9
   H+ + Nicotinamide adenine dinucleotide - reduced + O2 + 4-Hydroxyphenylacetate -> H2O + Nicotinamide adenine dinucleotide + 3-4-Dihydroxyphenylacetate  (cytosol)
   Genes: WP_093923859.1 or WP_093924126.1 or WP_093924128.1

Genes: WP_093925191.1, WP_093922750.1, WP_093924126.1, WP_093923859.1, WP_093924128.1, WP_093924674.1